Organism: Paenilisteria rocourtiae. Proteins placed by automatic annotation (unreviewed entries).

Sub-pathway: phosphatidylglycerol from CDP-diacylglycerol
Step 1 of 2: CDP-diacylglycerol--glycerol-3-phosphate 1-phosphatidyltransferase (EC 2.7.8.5). Genes: DFP96_103217 (A0A4R6ZNW0)
  a CDP-1,2-diacyl-sn-glycerol + sn-glycerol 3-phosphate = a 1,2-diacyl-sn-glycero-3-phospho-(1'-sn-glycero-3'-phosphate) + CMP + H(+) [RHEA:12593]

Pathway: phosphatidylglycerol biosynthesis (phospholipid metabolism) in Paenilisteria rocourtiae.
